Pathway: Homologous recombination - Geobacillus icigianus
KEGG pathway gic03440
Organism: Geobacillus icigianus (Prokaryotes > Bacteria > Bacilli > Geobacillus)
Projected from a reference pathway through KEGG orthologs, so not all of it need apply to this organism.
Only part of this genome's gene assignments is listed here.
Class: Genetic Information Processing > Replication and repair

Homologous recombination (HR) is essential for the accurate repair of DNA double-strand breaks (DSBs), potentially lethal lesions. HR takes place in the late S-G2 phase of the cell cycle and involves the generation of a single-stranded region of DNA, followed by strand invasion, formation of a Holliday junction, DNA synthesis using the intact strand as a template, branch migration and resolution. It is investigated that RecA/Rad51 family proteins play a central role. The breast cancer susceptibility protein Brca2 and the RecQ helicase BLM (Bloom syndrome mutated) are tumor suppressors that maintain genome integrity, at least in part, through HR.

Genes
* pnp (ACPVTF_07115): polyribonucleotide nucleotidyltransferase [K00962; EC 2.7.7.8]
* dnaB (ACPVTF_18975): replicative DNA helicase [K02314; EC 5.6.2.3]
* polA (ACPVTF_14015): DNA polymerase I [K02335; EC 2.7.7.7]
* dnaN (ACPVTF_00010): DNA polymerase III subunit beta [K02338; EC 2.7.7.7]
* holB (ACPVTF_00175): DNA polymerase III subunit delta' [K02341; EC 2.7.7.7]
* dnaX (ACPVTF_00110): DNA polymerase III subunit gamma/tau [K02343; EC 2.7.7.7]
* recA (ACPVTF_07295): recombination protein RecA [K03553]
* ACPVTF_13125: ATP-dependent RecD-like DNA helicase [K03581; EC 3.1.11.5]
* recO (ACPVTF_12715): DNA repair protein RecO (recombination protein O) [K03584]
* recN (ACPVTF_12225): DNA repair protein RecN (Recombination protein N) [K03631]
* recG (ACPVTF_06700): ATP-dependent DNA helicase RecG [K03655; EC 5.6.2.4]
* priA (ACPVTF_06620): primosomal protein N' (replication factor Y) (superfamily II helicase) [K04066; EC 5.6.2.4]
* recJ (ACPVTF_13215): single-stranded-DNA-specific exonuclease [K07462; EC 3.1.-.-]
